A KEGG organism pathway
Organism: Macrococcoides canis (Prokaryotes > Bacteria > Bacilli > Macrococcoides)
Derived from the reference map by orthology, which does not show that the pathway is active here.

Reactions
  Catechol => 2-Hydroxymuconate semialdehyde. Catechol + Oxygen <=> 2-Hydroxymuconate semialdehyde (R00816, EC 1.13.11.2). Catalysed by catechol 2,3-dioxygenase: catE (MCCS_22190).
  2-Hydroxymuconate <=> gamma-Oxalocrotonate (R03966, EC 5.3.2.6). Catalysed by 4-oxalocrotonate tautomerase: ywhB (MCCS_11930).
  3-Sulfocatechol => 2-Hydroxymuconate. 3-Sulfocatechol + Oxygen + H2O <=> 2-Hydroxymuconate + Sulfite (R07795, EC 1.13.11.2). Catalysed by catechol 2,3-dioxygenase: catE.

The pathway described above: Benzoate degradation - Macrococcoides canis
KEGG pathway mcak00362
Class: Metabolism > Xenobiotics biodegradation and metabolism
